Ether lipid metabolism - Flavobacterium azooxidireducens
KEGG pathway faz00565
Organism: Flavobacterium azooxidireducens (Prokaryotes > Bacteria > Bacteroidota > Flavobacterium)
Derived from the reference map by orthology, which does not show that the pathway is active here.
Class: Metabolism > Lipid metabolism

[Reactions]
O-1-Alk-1-enyl-2-acyl-sn-glycero-3-phosphoethanolamine => 1-(1-Alkenyl)-sn-glycero-3-phosphoethanolamine. O-1-Alk-1-enyl-2-acyl-sn-glycero-3-phosphoethanolamine + H2O <=> 1-(1-Alkenyl)-sn-glycero-3-phosphoethanolamine + Carboxylate (R07379, EC 3.1.1.4). Catalysed by phospholipase A1/A2: M0M57_15170.
1-Radyl-2-acyl-sn-glycero-3-phosphocholine => 1-Organyl-2-lyso-sn-glycero-3-phosphocholine. 1-Radyl-2-acyl-sn-glycero-3-phosphocholine + H2O <=> 1-Organyl-2-lyso-sn-glycero-3-phosphocholine + Carboxylate (R07387, EC 3.1.1.4). Catalysed by phospholipase A1/A2: M0M57_15170.
